MapMan bin: DNA damage response > homologous recombination repair (HR) > BRCC DNA-damage response complex
Species: Glycine max
Database: MapMan bin assignment (PLAZA 5.0)
Identifier: 14.3.2
Parent bin: DNA damage response > homologous recombination repair (HR)
Child terms with annotated genes: DNA damage response > homologous recombination repair (HR) > BRCC DNA-damage response complex > component BRCA2 (1); DNA damage response > homologous recombination repair (HR) > BRCC DNA-damage response complex > component BRCC36 (2); DNA damage response > homologous recombination repair (HR) > BRCC DNA-damage response complex > component BRCC45 (2); DNA damage response > homologous recombination repair (HR) > BRCC DNA-damage response complex > component RAD51 (2); DNA damage response > homologous recombination repair (HR) > BRCC DNA-damage response complex > component NBA1 (1)

DNA damage response > homologous recombination repair (HR) > BRCC DNA-damage response complex > component BRCA2 (1):
LOC100797849

DNA damage response > homologous recombination repair (HR) > BRCC DNA-damage response complex > component BRCC36 (2):
- LOC100784991 (uncharacterized LOC100784991)
- LOC100781761 (lys-63-specific deubiquitinase BRCC36)

DNA damage response > homologous recombination repair (HR) > BRCC DNA-damage response complex > component BRCC45 (2):
LOC100794341, LOC100814793

DNA damage response > homologous recombination repair (HR) > BRCC DNA-damage response complex > component RAD51 (2):
- LOC100812213 (DNA repair protein RAD51 homolog 1)
- LOC100820307 (DNA repair protein RAD51 homolog A)

DNA damage response > homologous recombination repair (HR) > BRCC DNA-damage response complex > component NBA1 (1):
- LOC100527612 (uncharacterized LOC100527612)
